MapMan bin: Protein homeostasis > ubiquitin-proteasome system > N-degron pathways > Ac/N-degron pathway > Doa10 E3 ubiquitin ligase complex > E2 ubiquitin-conjugating component Ubc33/34
Species: Spirodela polyrhiza
Database: MapMan bin assignment (PLAZA 5.0)
Identifier: 19.2.1.1.1.3
Parent bin: Protein homeostasis > ubiquitin-proteasome system > N-degron pathways > Ac/N-degron pathway > Doa10 E3 ubiquitin ligase complex

Genes assigned to this bin (1):
- Spipo2G0032800
